Coenzyme metabolism > tetrapyrrol biosynthesis > 5-aminolevulinic acid formation > glutamyl-tRNA synthetase (GluRS)
Oryza brachyantha, MapMan bin assignment (PLAZA 5.0)

Identifier: 7.12.1.1
Parent bin: Coenzyme metabolism > tetrapyrrol biosynthesis > 5-aminolevulinic acid formation

Genes assigned to this bin (1):
- OB02G11440
